EMBL GEMs Tersicoccus phoenicis DSM 30849: Carbohydrates and related molecules
Organism: Tersicoccus phoenicis DSM 30849
8 reactions and 4 genes.
The model file names no subsystems; reactions are grouped by the subsystem or pathway that their identifiers have in BiGG, VMH, KEGG or MetaCyc, so a group may be only a fragment of its pathway.

1. Arabinose reductase (ARABRr), EC 1.1.1.2, 1.1.1.21
   L-Arabinose + H+ + Nicotinamide adenine dinucleotide phosphate - reduced <=> Nicotinamide adenine dinucleotide phosphate + L Arabinitol  (cytosol)
   Genes: WP_076702914.1

2. FORAMD, EC 3.5.1.49
   H2O + Formamide => Formate + Ammonium  (cytosol)
   Genes: WP_076703189.1

3. Glyoxalate carboligase (GLXCBL), EC 4.1.1.47
   2 Glyoxylate + H+ => CO2 + 2 Hydroxy 3 oxopropanoate  (cytosol)
   Genes: WP_076705122.1

4. 2 hydroxy 3 oxopropionate reductase  NAD (HOXPRx), EC 1.1.1, 1.1.1.60
   (R)-Glycerate + Nicotinamide adenine dinucleotide <=> H+ + Nicotinamide adenine dinucleotide - reduced + 2 Hydroxy 3 oxopropanoate  (cytosol)

5. Gluconokinase (GNKr), EC 2.7.1.12
   ATP + D Gluconate => 6-Phospho-D-gluconate + ADP + H+  (cytosol)

6. Inositol catabolic reactions  lumped (INSCR)
   ATP + 2-Inosose => ADP + Dihydroxyacetone phosphate + 2 H+ + Malonate semialdehyde  (cytosol)

7. Maltodextrin glucosidase  dextrin (MLTG6)
   2 H2O + Dextrin => 2 D-Glucose  (cytosol)
   Genes: WP_083956221.1

8. B phosphoglucomutase (PGMT_B), EC 5.4.2.6
   Beta D glucose 6 phosphate <=> Beta D Glucose 1 phosphate  (cytosol)

Genes: WP_076702914.1, WP_076703189.1, WP_076705122.1, WP_083956221.1